One subsystem of EMBL GEMs Verminephrobacter aporrectodeae subsp tuberculatae At4, a genome-scale metabolic model of Verminephrobacter aporrectodeae subsp tuberculatae At4: 12 reactions and 19 genes.
The model file names no subsystems; reactions are grouped by the subsystem or pathway that their identifiers have in BiGG, VMH, KEGG or MetaCyc, so a group may be only a fragment of its pathway.

reaction | equation | compartment | EC | gene rule | PMID
Aspartate-semialdehyde dehydrogenase | L-Aspartate 4-semialdehyde + Nicotinamide adenine dinucleotide phosphate + Phosphate <-> 4-Phospho-L-aspartate + H+ + Nicotinamide adenine dinucleotide phosphate - reduced | cytosol | 1.2.1.11 | WP_010105081.1 or WP_081479793.1 | -
Aspartate kinase | L-Aspartate + ATP <-> 4-Phospho-L-aspartate + ADP | cytosol | 2.7.2.4 | WP_010103672.1 | -
L-allo-threonine dehydrogenase | L-Allo-threonine + Nicotinamide adenine dinucleotide phosphate <-> L-2-Amino-3-oxobutanoate + H+ + Nicotinamide adenine dinucleotide phosphate - reduced | cytosol | 1.1.1.381 | WP_010100728.1 or WP_010107638.1 | -
Dihydrodipicolinate synthase | L-Aspartate 4-semialdehyde + Pyruvate -> 2,3-Dihydrodipicolinate + H+ + 2 H2O | cytosol | - | WP_010101069.1 or WP_010103162.1 or WP_010103565.1 or WP_010104180.1 or WP_010104491.1 or WP_010105380.1 | -
Dihydrodipicolinate reductase (NADPH) | 2,3-Dihydrodipicolinate + H+ + Nicotinamide adenine dinucleotide phosphate - reduced -> Nicotinamide adenine dinucleotide phosphate + 2,3,4,5-Tetrahydrodipicolinate | cytosol | 1.3.1.26 | WP_010101388.1 | -
Tetrahydrodipicolinate succinylase | H2O + Succinyl-CoA + 2,3,4,5-Tetrahydrodipicolinate -> Coenzyme A + N-Succinyl-2-L-amino-6-oxoheptanedioate | cytosol | 2.3.1.117 | WP_010100127.1 or WP_010104045.1 | -
Succinyldiaminopimelate transaminase | 2-Oxoglutarate + N-Succinyl-LL-2,6-diaminoheptanedioate <-> L-Glutamate + N-Succinyl-2-L-amino-6-oxoheptanedioate | cytosol | 2.6.1.17 | WP_010100126.1 | -
Homoserine kinase | ATP + L-Homoserine -> ADP + H+ + O-Phospho-L-homoserine | cytosol | 2.7.1.39 | WP_010110449.1 | -
Threonine synthase | H2O + O-Phospho-L-homoserine -> Phosphate + L-Threonine | cytosol | 4.2.3.1 | WP_010106289.1 | -
Succinyl-diaminopimelate desuccinylase | H2O + N-Succinyl-LL-2,6-diaminoheptanedioate -> LL-2,6-Diaminoheptanedioate + Succinate | cytosol | 3.5.1.18 | WP_081479908.1 | -
Diaminopimelate epimerase | LL-2,6-Diaminoheptanedioate <-> Meso-2,6-Diaminoheptanedioate | cytosol | 5.1.1.7 | - | -
Diaminopimelate decarboxylase | Meso-2,6-Diaminoheptanedioate + H+ -> CO2 + L-Lysine | cytosol | 4.1.1.20 | WP_010106255.1 | -

Subsystem: Threonine and Lysine Metabolism